A KEGG organism pathway
Organism: Clostridium sporogenes (Prokaryotes > Bacteria > Clostridia > Clostridium)
Derived from the reference map by orthology, which does not show that the pathway is active here.

Reaction sequence 1:
(1) L-Serine <=> O-Acetyl-L-serine. L-Serine + Acetyl-CoA <=> O-Acetyl-L-serine + CoA (R00586, EC 2.3.1.30). Catalysed by serine O-acetyltransferase: cysE (CLSPO_c02390), CLSPO_c27630.
(2) O-Acetyl-L-serine + Hydrogen sulfide => L-Cysteine. O-Acetyl-L-serine + Hydrogen sulfide <=> L-Cysteine + Acetate (R00897, EC 2.5.1.47). Catalysed by cysteine synthase: cysK1 (CLSPO_c02380), mccA (CLSPO_c07590), cysK2 (CLSPO_c11790).

Reaction sequence 2 (genes listed for only part of it):
(1) L-Aspartate => 4-Phospho-L-aspartate. ATP + L-Aspartate <=> ADP + 4-Phospho-L-aspartate (R00480, EC 2.7.2.4). Catalysed by aspartate kinase: CLSPO_c17060, dapG (CLSPO_c25090), lysC (CLSPO_c34600).
(2) 4-Phospho-L-aspartate => L-Aspartate 4-semialdehyde. L-Aspartate 4-semialdehyde + Orthophosphate + NADP+ <=> 4-Phospho-L-aspartate + NADPH + H+ (R02291, EC 1.2.1.11). Catalysed by aspartate-semialdehyde dehydrogenase: asd2 (CLSPO_c32560).
(3) L-Aspartate 4-semialdehyde <=> L-Homoserine. L-Homoserine + NAD+ <=> L-Aspartate 4-semialdehyde + NADH + H+ (R01773, EC 1.1.1.3). Catalysed by homoserine dehydrogenase: hom1 (CLSPO_c17070), hom2 (CLSPO_c18680). Alternatively: L-Homoserine + NADP+ <=> L-Aspartate 4-semialdehyde + NADPH + H+ (R01775, EC 1.1.1.3). Catalysed by homoserine dehydrogenase: hom1, hom2.
(4) L-Homoserine <=> O-Succinyl-L-homoserine. Succinyl-CoA + L-Homoserine <=> CoA + O-Succinyl-L-homoserine (R01777, EC 2.3.1.46). Catalysed by homoserine O-succinyltransferase/O-acetyltransferase: metA (CLSPO_c18670).
(5) O-Succinyl-L-homoserine => L-Cystathionine. Reaction R03260. No gene is listed for this step.
(6) From the product of step 3: L-Homoserine => O-Phospho-L-homoserine. ATP + L-Homoserine <=> ADP + O-Phospho-L-homoserine (R01771, EC 2.7.1.39). Catalysed by homoserine kinase: thrB (CLSPO_c17050).
(7) O-Phospho-L-homoserine => L-Cystathionine. Reaction R13363. No gene is listed for this step.
(8) L-Cystathionine => L-Homocysteine. L-Cystathionine + H2O <=> L-Homocysteine + Ammonia + Pyruvate (R01286, EC 4.4.1.13). Catalysed by cysteine-S-conjugate beta-lyase: metC (CLSPO_c07610); cysteine-S-conjugate beta-lyase: patB1 (CLSPO_c14420), patB2 (CLSPO_c19660).
(9) L-Homocysteine => L-Methionine. 5-Methyltetrahydrofolate + L-Homocysteine <=> Tetrahydrofolate + L-Methionine (R00946, EC 2.1.1.13). Catalysed by 5-methyltetrahydrofolate--homocysteine methyltransferase: metH (CLSPO_c16780).

Reaction sequence 3 (genes listed for only part of it):
(1) L-Methionine => S-Adenosyl-L-methionine. Orthophosphate + Diphosphate + S-Adenosyl-L-methionine <=> ATP + L-Methionine + H2O (R00177, EC 2.5.1.6). Catalysed by S-adenosylmethionine synthetase: metK (CLSPO_c02010).
(2) S-Adenosyl-L-methionine => S-Adenosyl-L-homocysteine. Reaction R10404. No gene is listed for this step.
(3) S-Adenosyl-L-homocysteine => S-Ribosyl-L-homocysteine. S-Adenosyl-L-homocysteine + H2O <=> S-Ribosyl-L-homocysteine + Adenine (R00194, EC 3.2.2.9). Catalysed by adenosylhomocysteine nucleosidase: mtnN (CLSPO_c15020).
(4) S-Ribosyl-L-homocysteine => L-Homocysteine. S-Ribosyl-L-homocysteine <=> (S)-4,5-Dihydroxypentane-2,3-dione + L-Homocysteine (R01291, EC 4.4.1.21). Catalysed by S-ribosylhomocysteine lyase: luxS (CLSPO_c07600).
(5) L-Homocysteine => L-Cystathionine. Reaction R10305. No gene is listed for this step.
(6) L-Cystathionine <=> L-Cysteine. Reaction R01001. No gene is listed for this step.

Further reactions:
S-Adenosyl-L-methionine => S-Adenosylmethioninamine. S-Adenosyl-L-methionine + H+ <=> S-Adenosylmethioninamine + CO2 (R00178, EC 4.1.1.50). Catalysed by S-adenosylmethionine decarboxylase: speH (CLSPO_c17970).
S-Adenosylmethioninamine => 5'-Methylthioadenosine. S-Adenosylmethioninamine + Putrescine <=> 5'-Methylthioadenosine + Spermidine (R01920, EC 2.5.1.16). Catalysed by spermidine synthase: speE (CLSPO_c31840).
5'-Methylthioadenosine => 5-Methylthio-D-ribose. 5'-Methylthioadenosine + H2O <=> Adenine + 5-Methylthio-D-ribose (R01401, EC 3.2.2.9). Catalysed by adenosylhomocysteine nucleosidase: mtnN.
5'-Methylthioadenosine => S-Methyl-5-thio-D-ribose 1-phosphate. 5'-Methylthioadenosine + Orthophosphate <=> Adenine + S-Methyl-5-thio-D-ribose 1-phosphate (R01402, EC 2.4.2.28). Catalysed by purine-nucleoside/S-methyl-5'-thioadenosine phosphorylase / adenosine deaminase: CLSPO_c26240.
L-Methionine => Methanethiol. L-Methionine + H2O <=> Methanethiol + Ammonia + 2-Oxobutanoate (R00654, EC 4.4.1.11). Catalysed by methionine-gamma-lyase: mdeA1 (CLSPO_c00310).
Methanethiol => L-Methionine. O-Acetyl-L-homoserine + Methanethiol <=> L-Methionine + Acetate (R00651, EC 2.5.1.49). Catalysed by O-acetylhomoserine (thiol)-lyase: mdeA2 (CLSPO_c18690).
L-Homoserine => O-Acetyl-L-homoserine. Acetyl-CoA + L-Homoserine <=> CoA + O-Acetyl-L-homoserine (R01776, EC 2.3.1.31). Catalysed by homoserine O-succinyltransferase/O-acetyltransferase: metA.
O-Acetyl-L-homoserine => L-Homocysteine. O-Acetyl-L-homoserine + Hydrogen sulfide <=> L-Homocysteine + Acetate (R01287, EC 2.5.1.49). Catalysed by O-acetylhomoserine (thiol)-lyase: mdeA2.
O-Acetyl-L-homoserine => L-Homocysteine. O-Acetyl-L-homoserine + Thiosulfate + Thioredoxin + H+ <=> L-Homocysteine + Sulfite + Thioredoxin disulfide + Acetate (R02026). Catalysed by O-acetylhomoserine (thiol)-lyase: mdeA2.
2-Oxobutanoate <=> (S)-2-Aminobutanoate. (S)-2-Aminobutanoate + 2-Oxoglutarate <=> 2-Oxobutanoate + L-Glutamate (R10991, EC 2.6.1.42). Catalysed by branched-chain amino acid aminotransferase: ilvE (CLSPO_c08930), CLSPO_c28290.
L-Cysteine <=> Pyruvate. L-Cysteine + H2O <=> Hydrogen sulfide + Pyruvate + Ammonia (R00782, EC 4.4.1.13). Catalysed by cysteine-S-conjugate beta-lyase: metC; cysteine-S-conjugate beta-lyase: patB1, patB2.
3-Sulfino-L-alanine <=> L-Alanine + Sulfur dioxide (R00863, EC 4.1.1.12). Catalysed by aspartate 4-decarboxylase: asd1 (CLSPO_c11660).
3-Sulfino-L-alanine => 3-Sulfinylpyruvate. 3-Sulfino-L-alanine + 2-Oxoglutarate <=> 3-Sulfinylpyruvate + L-Glutamate (R02619, EC 2.6.1.1). Catalysed by aspartate aminotransferase: aspB1 (CLSPO_c17940), aspB2 (CLSPO_c24980); aspartate aminotransferase: CLSPO_c10150.
Mercaptopyruvate => 3-Mercaptolactate. 3-Mercaptolactate + NAD+ <=> Mercaptopyruvate + NADH + H+ (R03104, EC 1.1.1.27). Catalysed by L-lactate dehydrogenase: ldh (CLSPO_c15460).
Mercaptopyruvate => Pyruvate. Mercaptopyruvate + Thioredoxin <=> Hydrogen sulfide + Pyruvate + Thioredoxin disulfide (R03105, EC 2.8.1.2). Catalysed by thiosulfate/3-mercaptopyruvate sulfurtransferase: sseA (CLSPO_c08100), CLSPO_c26890.
L-Cysteine <=> Mercaptopyruvate. L-Cysteine + 2-Oxoglutarate <=> Mercaptopyruvate + Glutamate (R00896, EC 2.6.1.1). Catalysed by aspartate aminotransferase: aspB1, aspB2; aspartate aminotransferase: CLSPO_c10150.
L-Cysteate <=> 3-Sulfopyruvate. L-Cysteate + 2-Oxoglutarate <=> 3-Sulfopyruvate + L-Glutamate (R02433, EC 2.6.1.1). Catalysed by aspartate aminotransferase: aspB1, aspB2; aspartate aminotransferase: CLSPO_c10150.
L-Cystine => Thiocysteine. L-Cystine + H2O <=> Pyruvate + Ammonia + Thiocysteine (R02408, EC 4.4.1.13). Catalysed by cysteine-S-conjugate beta-lyase: metC; cysteine-S-conjugate beta-lyase: patB1, patB2.
L-Serine => Dehydroalanine. L-Serine <=> Dehydroalanine + H2O (R00590, EC 4.3.1.17). Catalysed by L-serine dehydratase: sdhB (CLSPO_c12300), sdaAA (CLSPO_c12310).
3-Phosphonooxypyruvate <=> 3-Phospho-D-glycerate. 3-Phospho-D-glycerate + NAD+ <=> 3-Phosphonooxypyruvate + NADH + H+ (R01513, EC 1.1.1.95). Catalysed by D-3-phosphoglycerate dehydrogenase / 2-oxoglutarate reductase: serA (CLSPO_c11320).
O-Phospho-L-serine => L-Cysteine. O-Phospho-L-serine + Hydrogen sulfide <=> L-Cysteine + Orthophosphate (R07274, EC 2.5.1.47). Catalysed by cysteine synthase: cysK1, mccA, cysK2.
L-Methionine S-oxide => L-Methionine. L-Methionine + Thioredoxin disulfide + H2O <=> L-Methionine S-oxide + Thioredoxin (R02025, EC 1.8.4.14). Catalysed by L-methionine (R)-S-oxide reductase: msrC (CLSPO_c29790).

This pathway is Cysteine and methionine metabolism - Clostridium sporogenes.
KEGG pathway cld00270
Class: Metabolism > Amino acid metabolism

Cysteine and methionine are sulfur-containing amino acids. Cysteine is synthesized from serine through different pathways in different organism groups. In bacteria and plants, cysteine is converted from serine (via acetylserine) by transfer of hydrogen sulfide. In animals, methionine-derived homocysteine is used as sulfur source and its condensation product with serine (cystathionine) is converted to cysteine. Cysteine is metabolized to pyruvate in multiple routes. Methionine is an essential amino acid, which animals cannot synthesize. In bacteria and plants, methionine is synthesized from aspartate. S-Adenosylmethionine (SAM), synthesized from methionine and ATP, is a methyl group donor in many important transfer reactions including DNA methylation for regulation of gene expression. SAM may also be used to regenerate methionine in the methionine salvage pathway.

Modules complete in this genome:
Cysteine biosynthesis, serine => cysteine (M00021)
